One subsystem of Lelliottia_amnigena_S22_bc22_testmultiplegenomes (TheMEMOLab/SalmonMicrobialGenomeAtlas_SMGA), a genome-scale metabolic model of Lelliottia amnigena: 81 reactions and 74 genes.
The model file names no subsystems; reactions are grouped by the subsystem or pathway that their identifiers have in BiGG, VMH, KEGG or MetaCyc, so a group may be only a fragment of its pathway.

1. ATP diphosphohydrolase diphosphate forming, EC 3.6.1.8
   ATP + H2O → 2 H+ + Diphosphate + AMP  (cytosol)
   Genes: Lelliottia_amnigena_S22_bc22__testmultiplegenomes.RAST.CDS.3405 or Lelliottia_amnigena_S22_bc22__testmultiplegenomes.RAST.CDS.844

2. ATP diphosphate lyase cyclizing 3 5 cyclic AMP forming, EC 4.6.1.1
   ATP → H+ + Diphosphate + CAMP  (cytosol)
   Genes: Lelliottia_amnigena_S22_bc22__testmultiplegenomes.RAST.CDS.2557

3. adenosine 3 5 phosphate 5 nucleotidohydrolase, EC 3.1.4.17, 3.1.4.53
   H2O + CAMP ⇌ H+ + AMP  (cytosol)
   Genes: Lelliottia_amnigena_S22_bc22__testmultiplegenomes.RAST.CDS.3129

4. P1 P4 bis5 adenosyl tetraphosphate nucleotidebisphosphohydrolase, EC 3.6.1.41
   H2O + P1,P4-Bis(5'-adenosyl) tetraphosphate → 2 ADP  (cytosol)
   Genes: Lelliottia_amnigena_S22_bc22__testmultiplegenomes.RAST.CDS.1657

5. ATP AMP phosphotransferase, EC 2.7.4.3
   ATP + H+ + AMP ⇌ 2 ADP  (cytosol)
   Genes: Lelliottia_amnigena_S22_bc22__testmultiplegenomes.RAST.CDS.1309

6. Urea amidohydrolase, EC 3.5.1.5
   H2O + 2 H+ + Urea → CO2 + 2 Ammonium  (cytosol)
   Genes: (Lelliottia_amnigena_S22_bc22__testmultiplegenomes.RAST.CDS.3107 and Lelliottia_amnigena_S22_bc22__testmultiplegenomes.RAST.CDS.3101 and Lelliottia_amnigena_S22_bc22__testmultiplegenomes.RAST.CDS.3103 and Lelliottia_amnigena_S22_bc22__testmultiplegenomes.RAST.CDS.3102) or (Lelliottia_amnigena_S22_bc22__testmultiplegenomes.RAST.CDS.3104 and Lelliottia_amnigena_S22_bc22__testmultiplegenomes.RAST.CDS.3106 and Lelliottia_amnigena_S22_bc22__testmultiplegenomes.RAST.CDS.3105)

7. ATP carbamate phosphotransferase, EC 2.7.2.2
   ATP + CO2 + Ammonium ⇌ 2 H+ + ADP + Carbamoyl phosphate  (cytosol)
   Genes: Lelliottia_amnigena_S22_bc22__testmultiplegenomes.RAST.CDS.1837 or Lelliottia_amnigena_S22_bc22__testmultiplegenomes.RAST.CDS.1836

8. AMP phosphoribohydrolase, EC 3.2.2.4
   H2O + AMP ⇌ Adenine + Alpha-D-Ribose 5-phosphate  (cytosol)
   Genes: Lelliottia_amnigena_S22_bc22__testmultiplegenomes.RAST.CDS.4136 or Lelliottia_amnigena_S22_bc22__testmultiplegenomes.RAST.CDS.4137

9. AMP diphosphate phospho D ribosyltransferase, EC 2.4.2.7, 2.4.2.8
   Adenine + 5-Phospho-alpha-D-ribose 1-diphosphate → H+ + Diphosphate + AMP  (cytosol)
   Genes: Lelliottia_amnigena_S22_bc22__testmultiplegenomes.RAST.CDS.1314

10. Adenosine phosphate alpha D ribosyltransferase, EC 2.4.2.1
   Phosphate + Adenosine ⇌ Adenine + Alpha-D-Ribose 1-phosphate  (cytosol)
   Genes: Lelliottia_amnigena_S22_bc22__testmultiplegenomes.RAST.CDS.1717

11. Deoxyadenosine orthophosphate ribosyltransferase, EC 2.4.2.1
   Phosphate + Deoxyadenosine ⇌ Adenine + 2-Deoxy-D-ribose 1-phosphate  (cytosol)
   Genes: Lelliottia_amnigena_S22_bc22__testmultiplegenomes.RAST.CDS.1717

12. Deoxyguanosine orthophosphate ribosyltransferase, EC 2.4.2.1, 2.4.2.4
   Phosphate + Deoxyguanosine ⇌ Guanine + 2-Deoxy-D-ribose 1-phosphate  (cytosol)
   Genes: Lelliottia_amnigena_S22_bc22__testmultiplegenomes.RAST.CDS.1717

13. Deoxyinosine orthophosphate ribosyltransferase, EC 2.4.2.1, 2.4.2.4
   Phosphate + Deoxyinosine ⇌ Hypoxanthine + 2-Deoxy-D-ribose 1-phosphate  (cytosol)
   Genes: Lelliottia_amnigena_S22_bc22__testmultiplegenomes.RAST.CDS.1717

14. IMP diphosphate phospho D ribosyltransferase, EC 2.4.2.8
   5-Phospho-alpha-D-ribose 1-diphosphate + Hypoxanthine → H+ + Diphosphate + IMP  (cytosol)
   Genes: Lelliottia_amnigena_S22_bc22__testmultiplegenomes.RAST.CDS.1567

15. Inosine 5 monophosphate phosphohydrolase, EC 3.1.3.5, 3.1.3.99
   H2O + IMP → Phosphate + Inosine  (cytosol)
   Genes: Lelliottia_amnigena_S22_bc22__testmultiplegenomes.RAST.CDS.3426 or (Lelliottia_amnigena_S22_bc22__testmultiplegenomes.RAST.CDS.1303 or Lelliottia_amnigena_S22_bc22__testmultiplegenomes.RAST.CDS.867 or Lelliottia_amnigena_S22_bc22__testmultiplegenomes.RAST.CDS.1302) or (Lelliottia_amnigena_S22_bc22__testmultiplegenomes.RAST.CDS.3738 or Lelliottia_amnigena_S22_bc22__testmultiplegenomes.RAST.CDS.2534 or Lelliottia_amnigena_S22_bc22__testmultiplegenomes.RAST.CDS.3426)

16. ATP inosine 5 phosphotransferase, EC 2.7.1.73
   ATP + Inosine → H+ + ADP + IMP  (cytosol)
   Genes: Lelliottia_amnigena_S22_bc22__testmultiplegenomes.RAST.CDS.1307

17. IMP 1 2 hydrolase decyclizing, EC 2.1.2.3, 3.5.4.10
   H2O + IMP ⇌ 5-Formamido-1-(5-phospho-D-ribosyl)imidazole-4-carboxamide  (cytosol)
   Genes: Lelliottia_amnigena_S22_bc22__testmultiplegenomes.RAST.CDS.2097

18. 10 Formyltetrahydrofolate 5 phosphoribosyl 5 amino 4 imidazolecarboxamide formyltransferase, EC 2.1.2.3
   10-Formyltetrahydrofolate + 5-Amino-1-(5-Phospho-D-ribosyl)imidazole-4-carboxamide ⇌ 5,6,7,8-Tetrahydrofolate + 5-Formamido-1-(5-phospho-D-ribosyl)imidazole-4-carboxamide  (cytosol)
   Genes: Lelliottia_amnigena_S22_bc22__testmultiplegenomes.RAST.CDS.2097

19. 10 Formyltetrahydrofolate 5 phosphoribosylglycinamide formyltransferase, EC 2.1.2.2
   10-Formyltetrahydrofolate + N1-(5-Phospho-D-ribosyl)glycinamide ⇌ H+ + 5,6,7,8-Tetrahydrofolate + N2-Formyl-N1-(5-phospho-D-ribosyl)glycinamide  (cytosol)
   Genes: Lelliottia_amnigena_S22_bc22__testmultiplegenomes.RAST.CDS.3740

20. 5 Phosphoribosylformylglycinamide L glutamine amido ligase ADP forming, EC 6.3.5.3
   ATP + H2O + L-Glutamine + N2-Formyl-N1-(5-phospho-D-ribosyl)glycinamide → H+ + ADP + Phosphate + L-Glutamate + 2-(Formamido)-N1-(5-phospho-D-ribosyl)acetamidine  (cytosol)
   Genes: (Lelliottia_amnigena_S22_bc22__testmultiplegenomes.RAST.CDS.3674 or Lelliottia_amnigena_S22_bc22__testmultiplegenomes.RAST.CDS.3673 or Lelliottia_amnigena_S22_bc22__testmultiplegenomes.RAST.CDS.3675) and (Lelliottia_amnigena_S22_bc22__testmultiplegenomes.RAST.CDS.3675 or Lelliottia_amnigena_S22_bc22__testmultiplegenomes.RAST.CDS.3673 or Lelliottia_amnigena_S22_bc22__testmultiplegenomes.RAST.CDS.3674)

21. 2 Formamido N1 5 phosphoribosylacetamidine cyclo ligase ADP forming, EC 6.3.3.1
   ATP + 2-(Formamido)-N1-(5-phospho-D-ribosyl)acetamidine → H+ + ADP + Phosphate + 5-amino-1-(5-phospho-D-ribosyl)imidazole  (cytosol)
   Genes: Lelliottia_amnigena_S22_bc22__testmultiplegenomes.RAST.CDS.3741

22. 5 amino 1 5 phospho D ribosylimidazole carbon dioxide ligase ADP forming, EC 6.3.4.18
   ATP + Bicarbonate + 5-amino-1-(5-phospho-D-ribosyl)imidazole → H+ + ADP + Phosphate + 5-phosphoribosyl-5-carboxyaminoimidazole  (cytosol)
   Genes: Lelliottia_amnigena_S22_bc22__testmultiplegenomes.RAST.CDS.1282

23. 5 carboxyamino 1 5 phospho D ribosylimidazole carboxymutase, EC 5.4.99.18
   5-phosphoribosyl-5-carboxyaminoimidazole ⇌ 5-amino-1-(5-phospho-D-ribosyl)imidazole-4-carboxylate  (cytosol)
   Genes: Lelliottia_amnigena_S22_bc22__testmultiplegenomes.RAST.CDS.1281

24. 1 5 Phosphoribosyl 5 amino 4 carboxyimidazole L aspartate ligase ADP forming, EC 6.3.2.6
   ATP + L-Aspartate + 5-amino-1-(5-phospho-D-ribosyl)imidazole-4-carboxylate → H+ + ADP + Phosphate + (S)-2-[5-Amino-1-(5-phospho-D-ribosyl)imidazole-4-carboxamido]succinate  (cytosol)
   Genes: Lelliottia_amnigena_S22_bc22__testmultiplegenomes.RAST.CDS.3758

25. 1 5 Phosphoribosyl 5 amino 4 N succinocarboxamide imidazole AMP lyase, EC 4.3.2.2
   (S)-2-[5-Amino-1-(5-phospho-D-ribosyl)imidazole-4-carboxamido]succinate ⇌ H+ + Fumarate + 5-Amino-1-(5-Phospho-D-ribosyl)imidazole-4-carboxamide  (cytosol)
   Genes: Lelliottia_amnigena_S22_bc22__testmultiplegenomes.RAST.CDS.592

26. 1 5 Phosphoribosyl 5 amino 4 imidazolecarboxamide pyrophosphate phosphoribosyltransferase, EC 2.4.2.7
   H+ + Diphosphate + 5-Amino-1-(5-Phospho-D-ribosyl)imidazole-4-carboxamide ⇌ 5-Phospho-alpha-D-ribose 1-diphosphate + 5a4icamide  (cytosol)
   Genes: Lelliottia_amnigena_S22_bc22__testmultiplegenomes.RAST.CDS.1314

27. 5 phosphoribosylamine diphosphate phospho alpha D ribosyltransferase glutamate amidating, EC 2.4.2.14
   H2O + L-Glutamine + 5-Phospho-alpha-D-ribose 1-diphosphate → H+ + Diphosphate + L-Glutamate + 5-Phospho-beta-D-ribosylamine  (cytosol)
   Genes: Lelliottia_amnigena_S22_bc22__testmultiplegenomes.RAST.CDS.3854

28. 5 Phospho D ribosylamine glycine ligase ADP forming, EC 6.3.4.13
   ATP + Glycine + 5-Phospho-beta-D-ribosylamine → H+ + ADP + Phosphate + N1-(5-Phospho-D-ribosyl)glycinamide  (cytosol)
   Genes: Lelliottia_amnigena_S22_bc22__testmultiplegenomes.RAST.CDS.2098

29. GMP diphosphate 5 phospho alpha D ribosyltransferase, EC 2.4.2.22, 2.4.2.7, 2.4.2.8
   5-Phospho-alpha-D-ribose 1-diphosphate + Guanine → H+ + Diphosphate + GMP  (cytosol)
   Genes: Lelliottia_amnigena_S22_bc22__testmultiplegenomes.RAST.CDS.1567 or Lelliottia_amnigena_S22_bc22__testmultiplegenomes.RAST.CDS.1470

30. ATP GMP phosphotransferase, EC 2.7.4.8
   ATP + H+ + GMP ⇌ ADP + GDP  (cytosol)
   Genes: Lelliottia_amnigena_S22_bc22__testmultiplegenomes.RAST.CDS.2238

31. inosine 5 phosphate NADP plus oxidoreductase aminating, EC 1.6.6.8, 1.7.1.7
   2 H+ + NADPH + GMP → Ammonium + NADP+ + IMP  (cytosol)
   Genes: Lelliottia_amnigena_S22_bc22__testmultiplegenomes.RAST.CDS.1596

32. IMP NAD plus oxidoreductase, EC 1.1.1.205
   H2O + NAD+ + IMP ⇌ H+ + NADH + Xanthosine 5'-phosphate  (cytosol)
   Genes: Lelliottia_amnigena_S22_bc22__testmultiplegenomes.RAST.CDS.3728

33. Xanthosine 5 phosphate L glutamine amido ligase AMP forming, EC 6.3.5.2
   ATP + H2O + L-Glutamine + Xanthosine 5'-phosphate → 3 H+ + Diphosphate + AMP + L-Glutamate + GMP  (cytosol)
   Genes: Lelliottia_amnigena_S22_bc22__testmultiplegenomes.RAST.CDS.3729 or Lelliottia_amnigena_S22_bc22__testmultiplegenomes.RAST.CDS.3729

34. Guanosine 5 monophosphate phosphohydrolase, EC 3.1.3.5
   H2O + GMP → Phosphate + Guanosine  (cytosol)
   Genes: Lelliottia_amnigena_S22_bc22__testmultiplegenomes.RAST.CDS.3426 or (Lelliottia_amnigena_S22_bc22__testmultiplegenomes.RAST.CDS.867 or Lelliottia_amnigena_S22_bc22__testmultiplegenomes.RAST.CDS.1303 or Lelliottia_amnigena_S22_bc22__testmultiplegenomes.RAST.CDS.1302) or (Lelliottia_amnigena_S22_bc22__testmultiplegenomes.RAST.CDS.3738 or Lelliottia_amnigena_S22_bc22__testmultiplegenomes.RAST.CDS.2534 or Lelliottia_amnigena_S22_bc22__testmultiplegenomes.RAST.CDS.3426)

35. ATP guanosine 5 phosphotransferase, EC 2.7.1.73
   ATP + Guanosine → H+ + ADP + GMP  (cytosol)
   Genes: Lelliottia_amnigena_S22_bc22__testmultiplegenomes.RAST.CDS.1307

36. guanosine phosphate alpha D ribosyltransferase, EC 2.4.2.1, 2.4.2.15
   Phosphate + Guanosine ⇌ Alpha-D-Ribose 1-phosphate + Guanine  (cytosol)
   Genes: Lelliottia_amnigena_S22_bc22__testmultiplegenomes.RAST.CDS.1717

37. Guanine aminohydrolase, EC 3.5.4.3
   H2O + H+ + Guanine → Ammonium + Xanthine  (cytosol)
   Genes: Lelliottia_amnigena_S22_bc22__testmultiplegenomes.RAST.CDS.2648

38. XMP pyrophosphate phosphoribosyltransferase, EC 2.4.2.22, 2.4.2.8
   5-Phospho-alpha-D-ribose 1-diphosphate + Xanthine → H+ + Diphosphate + Xanthosine 5'-phosphate  (cytosol)
   Genes: Lelliottia_amnigena_S22_bc22__testmultiplegenomes.RAST.CDS.1470

39. Xanthosine 5 phosphate phosphohydrolase, EC 3.1.3.5
   H2O + Xanthosine 5'-phosphate → Phosphate + Xanthosine  (cytosol)
   Genes: Lelliottia_amnigena_S22_bc22__testmultiplegenomes.RAST.CDS.3426 or (Lelliottia_amnigena_S22_bc22__testmultiplegenomes.RAST.CDS.1302 or Lelliottia_amnigena_S22_bc22__testmultiplegenomes.RAST.CDS.1303 or Lelliottia_amnigena_S22_bc22__testmultiplegenomes.RAST.CDS.867) or (Lelliottia_amnigena_S22_bc22__testmultiplegenomes.RAST.CDS.3738 or Lelliottia_amnigena_S22_bc22__testmultiplegenomes.RAST.CDS.3426 or Lelliottia_amnigena_S22_bc22__testmultiplegenomes.RAST.CDS.2534)

40. Xanthosine orthophosphate ribosyltransferase, EC 2.4.2.-, 2.4.2.1
   Phosphate + Xanthosine ⇌ Alpha-D-Ribose 1-phosphate + Xanthine  (cytosol)
   Genes: Lelliottia_amnigena_S22_bc22__testmultiplegenomes.RAST.CDS.1717

41. inosine phosphate alpha D ribosyltransferase, EC 2.4.2.1, 2.4.2.15
   Phosphate + Inosine ⇌ Alpha-D-Ribose 1-phosphate + Hypoxanthine  (cytosol)
   Genes: Lelliottia_amnigena_S22_bc22__testmultiplegenomes.RAST.CDS.1717

42. IMP L aspartate ligase GDP forming, EC 6.3.4.4
   GTP + L-Aspartate + IMP → 2 H+ + Phosphate + GDP + N6-(1,2-Dicarboxyethyl)-AMP  (cytosol)
   Genes: Lelliottia_amnigena_S22_bc22__testmultiplegenomes.RAST.CDS.1933 or Lelliottia_amnigena_S22_bc22__testmultiplegenomes.RAST.CDS.1934

43. N6 1 2 dicarboxyethylAMP AMP lyase fumarate forming, EC 4.3.2.2
   N6-(1,2-Dicarboxyethyl)-AMP ⇌ AMP + Fumarate  (cytosol)
   Genes: Lelliottia_amnigena_S22_bc22__testmultiplegenomes.RAST.CDS.592 or Lelliottia_amnigena_S22_bc22__testmultiplegenomes.RAST.CDS.592

44. Adenosine 5 monophosphate phosphohydrolase, EC 3.1.3.5
   H2O + AMP → Phosphate + Adenosine  (cytosol)
   Genes: Lelliottia_amnigena_S22_bc22__testmultiplegenomes.RAST.CDS.1079 or Lelliottia_amnigena_S22_bc22__testmultiplegenomes.RAST.CDS.2755 or Lelliottia_amnigena_S22_bc22__testmultiplegenomes.RAST.CDS.3426 or (Lelliottia_amnigena_S22_bc22__testmultiplegenomes.RAST.CDS.1303 or Lelliottia_amnigena_S22_bc22__testmultiplegenomes.RAST.CDS.867 or Lelliottia_amnigena_S22_bc22__testmultiplegenomes.RAST.CDS.1302)

45. Adenosine aminohydrolase, EC 3.5.4.4
   H2O + H+ + Adenosine → Ammonium + Inosine  (cytosol)
   Genes: Lelliottia_amnigena_S22_bc22__testmultiplegenomes.RAST.CDS.348

46. GDP phosphohydrolase, EC 3.6.1.42, 3.6.1.5, 3.6.1.6
   H2O + GDP → 2 H+ + Phosphate + GMP  (cytosol)
   Genes: Lelliottia_amnigena_S22_bc22__testmultiplegenomes.RAST.CDS.2205

47. ATP GDP phosphotransferase, EC 2.7.4.6
   ATP + GDP ⇌ ADP + GTP  (cytosol)
   Genes: Lelliottia_amnigena_S22_bc22__testmultiplegenomes.RAST.CDS.3714 or Lelliottia_amnigena_S22_bc22__testmultiplegenomes.RAST.CDS.3715

48. GTP phosphohydrolase, EC 3.6.1.15, 3.6.1.5, 3.6.5.1
   H2O + GTP → H+ + Phosphate + GDP  (cytosol)
   Genes: Lelliottia_amnigena_S22_bc22__testmultiplegenomes.RAST.CDS.1951

49. GTP diphosphohydrolase diphosphate forming, EC 3.6.1.19, 3.6.1.8
   H2O + GTP → 2 H+ + Diphosphate + GMP  (cytosol)
   Genes: Lelliottia_amnigena_S22_bc22__testmultiplegenomes.RAST.CDS.3405

50. ATP GTP 3 diphosphotransferase, EC 2.7.6.5
   ATP + GTP → 2 H+ + AMP + Guanosine 3'-diphosphate 5'-triphosphate  (cytosol)
   Genes: Lelliottia_amnigena_S22_bc22__testmultiplegenomes.RAST.CDS.3404 or (Lelliottia_amnigena_S22_bc22__testmultiplegenomes.RAST.CDS.2241 or Lelliottia_amnigena_S22_bc22__testmultiplegenomes.RAST.CDS.2240)

51. guanosine 3 diphosphate 5 triphosphate 5 phosphohydrolase, EC 3.6.1.11, 3.6.1.40
   H2O + Guanosine 3'-diphosphate 5'-triphosphate → H+ + Phosphate + Guanosine 3',5'-bis(diphosphate)  (cytosol)
   Genes: Lelliottia_amnigena_S22_bc22__testmultiplegenomes.RAST.CDS.2534

52. guanosine 3 5 bisdiphosphate 3 diphosphohydrolase, EC 3.1.7.2
   H2O + Guanosine 3',5'-bis(diphosphate) → Diphosphate + GDP  (cytosol)
   Genes: Lelliottia_amnigena_S22_bc22__testmultiplegenomes.RAST.CDS.2240 or Lelliottia_amnigena_S22_bc22__testmultiplegenomes.RAST.CDS.2241

53. GTP pyruvate 2 O phosphotransferase, EC 2.7.1.40
   Pyruvate + GTP → H+ + Phosphoenolpyruvate + GDP  (cytosol)
   Genes: Lelliottia_amnigena_S22_bc22__testmultiplegenomes.RAST.CDS.412 or Lelliottia_amnigena_S22_bc22__testmultiplegenomes.RAST.CDS.4392

54. dATP pyruvate 2 O phosphotransferase, EC 2.7.1.40
   Pyruvate + DATP ⇌ H+ + Phosphoenolpyruvate + DADP  (cytosol)
   Genes: Lelliottia_amnigena_S22_bc22__testmultiplegenomes.RAST.CDS.412 or Lelliottia_amnigena_S22_bc22__testmultiplegenomes.RAST.CDS.4392

55. ATP dADP phosphotransferase, EC 2.7.4.6
   ATP + DADP ⇌ ADP + DATP  (cytosol)
   Genes: Lelliottia_amnigena_S22_bc22__testmultiplegenomes.RAST.CDS.3715 or Lelliottia_amnigena_S22_bc22__testmultiplegenomes.RAST.CDS.3714

56. ATP dAMP phosphotransferase, EC 2.7.4.11, 2.7.4.3
   ATP + H+ + DAMP ⇌ ADP + DADP  (cytosol)
   Genes: Lelliottia_amnigena_S22_bc22__testmultiplegenomes.RAST.CDS.1309

57. dGTP pyruvate 2 O phosphotransferase, EC 2.7.1.40
   Pyruvate + DGTP ⇌ H+ + Phosphoenolpyruvate + DGDP  (cytosol)
   Genes: Lelliottia_amnigena_S22_bc22__testmultiplegenomes.RAST.CDS.412 or Lelliottia_amnigena_S22_bc22__testmultiplegenomes.RAST.CDS.4392

58. ATP dGDP phosphotransferase, EC 2.7.4.6
   ATP + DGDP ⇌ ADP + DGTP  (cytosol)
   Genes: Lelliottia_amnigena_S22_bc22__testmultiplegenomes.RAST.CDS.3714 or Lelliottia_amnigena_S22_bc22__testmultiplegenomes.RAST.CDS.3715

59. 2 Deoxyguanosine 5 triphosphate diphosphohydrolase, EC 3.6.1.-, 3.6.1.19
   H2O + DGTP → 2 H+ + Diphosphate + DGMP  (cytosol)
   Genes: Lelliottia_amnigena_S22_bc22__testmultiplegenomes.RAST.CDS.3405

60. 2 Deoxyguanosine 5 monophosphate phosphohydrolase, EC 3.1.3.5
   H2O + DGMP → Phosphate + Deoxyguanosine  (cytosol)
   Genes: (Lelliottia_amnigena_S22_bc22__testmultiplegenomes.RAST.CDS.2534 or Lelliottia_amnigena_S22_bc22__testmultiplegenomes.RAST.CDS.3426 or Lelliottia_amnigena_S22_bc22__testmultiplegenomes.RAST.CDS.3738) or Lelliottia_amnigena_S22_bc22__testmultiplegenomes.RAST.CDS.3426 or (Lelliottia_amnigena_S22_bc22__testmultiplegenomes.RAST.CDS.1303 or Lelliottia_amnigena_S22_bc22__testmultiplegenomes.RAST.CDS.867 or Lelliottia_amnigena_S22_bc22__testmultiplegenomes.RAST.CDS.1302)

61. dGTP triphosphohydrolase, EC 3.1.5.1
   H2O + DGTP ⇌ Inorganic triphosphate + Deoxyguanosine  (cytosol)
   Genes: Lelliottia_amnigena_S22_bc22__testmultiplegenomes.RAST.CDS.1537

62. ATP dGMP phosphotransferase, EC 2.7.4.12, 2.7.4.8
   ATP + H+ + DGMP ⇌ ADP + DGDP  (cytosol)
   Genes: Lelliottia_amnigena_S22_bc22__testmultiplegenomes.RAST.CDS.2238

63. ATP sulfate adenylyltransferase, EC 2.7.7.4
   ATP + Sulfate ⇌ Diphosphate + Adenosine 5'-phosphosulfate  (cytosol)
   Genes: Lelliottia_amnigena_S22_bc22__testmultiplegenomes.RAST.CDS.3418 or Lelliottia_amnigena_S22_bc22__testmultiplegenomes.RAST.CDS.3419

64. ATP adenylylsulfate 3 phosphotransferase, EC 2.7.1.25
   ATP + Adenosine 5'-phosphosulfate → H+ + ADP + 3'-Phosphoadenylyl sulfate  (cytosol)
   Genes: Lelliottia_amnigena_S22_bc22__testmultiplegenomes.RAST.CDS.3420

65. ADP ribose ribophosphohydrolase, EC 3.6.1.-, 3.6.1.13, 3.6.1.21
   H2O + ADPribose → 2 H+ + AMP + Alpha-D-Ribose 5-phosphate  (cytosol)
   Genes: Lelliottia_amnigena_S22_bc22__testmultiplegenomes.RAST.CDS.3127

66. 2 Deoxyadenosine 5 monophosphate phosphohydrolase, EC 3.1.3.5
   H2O + DAMP → Phosphate + Deoxyadenosine  (cytosol)
   Genes: (Lelliottia_amnigena_S22_bc22__testmultiplegenomes.RAST.CDS.1302 or Lelliottia_amnigena_S22_bc22__testmultiplegenomes.RAST.CDS.867 or Lelliottia_amnigena_S22_bc22__testmultiplegenomes.RAST.CDS.1303) or Lelliottia_amnigena_S22_bc22__testmultiplegenomes.RAST.CDS.3426 or (Lelliottia_amnigena_S22_bc22__testmultiplegenomes.RAST.CDS.2534 or Lelliottia_amnigena_S22_bc22__testmultiplegenomes.RAST.CDS.3426 or Lelliottia_amnigena_S22_bc22__testmultiplegenomes.RAST.CDS.3738)

67. Deoxyadenosine aminohydrolase, EC 3.5.4.4
   H2O + H+ + Deoxyadenosine → Ammonium + Deoxyinosine  (cytosol)
   Genes: Lelliottia_amnigena_S22_bc22__testmultiplegenomes.RAST.CDS.348

68. XTP pyrophosphohydrolase, EC 3.6.1.-, 3.6.1.19, 3.6.1.66
   H2O + XTP → 2 H+ + Diphosphate + Xanthosine 5'-phosphate  (cytosol)
   Genes: Lelliottia_amnigena_S22_bc22__testmultiplegenomes.RAST.CDS.3257

69. ATP dIDP phosphotransferase, EC 2.7.4.6
   ATP + DIDP; 2'-deoxyinosine-5'-diphosphate(3-) ⇌ ADP + DITP(4-)  (cytosol)
   Genes: Lelliottia_amnigena_S22_bc22__testmultiplegenomes.RAST.CDS.3714 or Lelliottia_amnigena_S22_bc22__testmultiplegenomes.RAST.CDS.3715

70. 2 Deoxyinosine 5 triphosphate pyrophosphohydrolase, EC 3.6.1.-, 3.6.1.19
   H2O + DITP(4-) → 2 H+ + Diphosphate + DIMP C10H12N4O7P  (cytosol)
   Genes: Lelliottia_amnigena_S22_bc22__testmultiplegenomes.RAST.CDS.3257

71. 2 3 Cyclic AMP 3 nucleotidohydrolase, EC 3.1.4.16
   H2O + 2',3'-Cyclic AMP → H+ + 3 AMP  (cytosol)
   Genes: Lelliottia_amnigena_S22_bc22__testmultiplegenomes.RAST.CDS.1901

72. 2 3 Cyclic GMP 3 nucleotidohydrolase, EC 3.1.4.16
   H2O + 2',3'-Cyclic GMP → H+ + Guanosine 3 phosphate  (cytosol)
   Genes: Lelliottia_amnigena_S22_bc22__testmultiplegenomes.RAST.CDS.1901

73. 5 hydroxyisourate amidohydrolase, EC 3.5.2.17
   H2O + 5-Hydroxyisourate → H+ + 5hxudidzcba  (cytosol)
   Genes: Lelliottia_amnigena_S22_bc22__testmultiplegenomes.RAST.CDS.2276

74. R06605
   5hxudidzcba → CO2 + alltn_R  (cytosol)
   Genes: unknown gene

75. 2 Deoxyadenosine 5 diphosphate oxidized thioredoxin 2 oxidoreductase, EC 1.17.4.1
   ADP + Reduced thioredoxin → H2O + DADP + Oxidized thioredoxin  (cytosol)
   Genes: (Lelliottia_amnigena_S22_bc22__testmultiplegenomes.RAST.CDS.3493 and Lelliottia_amnigena_S22_bc22__testmultiplegenomes.RAST.CDS.3492) or Lelliottia_amnigena_S22_bc22__testmultiplegenomes.RAST.CDS.3920 or Lelliottia_amnigena_S22_bc22__testmultiplegenomes.RAST.CDS.3921

76. 2 Deoxyadenosine 5 triphosphate oxydized thioredoxin 2 oxidoreductase, EC 1.17.4.2
   ATP + Reduced thioredoxin → H2O + DATP + Oxidized thioredoxin  (cytosol)
   Genes: Lelliottia_amnigena_S22_bc22__testmultiplegenomes.RAST.CDS.1855

77. 2 Deoxyguanosine 5 diphosphate oxidized thioredoxin 2 oxidoreductase, EC 1.17.4.1
   GDP + Reduced thioredoxin → H2O + DGDP + Oxidized thioredoxin  (cytosol)
   Genes: (Lelliottia_amnigena_S22_bc22__testmultiplegenomes.RAST.CDS.3493 and Lelliottia_amnigena_S22_bc22__testmultiplegenomes.RAST.CDS.3492) or Lelliottia_amnigena_S22_bc22__testmultiplegenomes.RAST.CDS.2536 or Lelliottia_amnigena_S22_bc22__testmultiplegenomes.RAST.CDS.3920 or Lelliottia_amnigena_S22_bc22__testmultiplegenomes.RAST.CDS.3921

78. 2 Deoxyguanosine 5 triphosphate oxydized thioredoxin 2 oxidoreductase, EC 1.17.4.2
   GTP + Reduced thioredoxin → H2O + DGTP + Oxidized thioredoxin  (cytosol)
   Genes: Lelliottia_amnigena_S22_bc22__testmultiplegenomes.RAST.CDS.1855

79. ITP phosphohydrolase, EC 3.6.1.-, 3.6.1.15, 3.6.1.5
   H2O + ITP → H+ + Phosphate + IDP  (cytosol)
   Genes: Lelliottia_amnigena_S22_bc22__testmultiplegenomes.RAST.CDS.1705

80. ATP IDP phosphotransferase, EC 2.7.4.6
   ATP + IDP ⇌ ADP + ITP  (cytosol)
   Genes: Lelliottia_amnigena_S22_bc22__testmultiplegenomes.RAST.CDS.3715 or Lelliottia_amnigena_S22_bc22__testmultiplegenomes.RAST.CDS.3714

81. Inosine 5 triphosphate pyrophosphohydrolase, EC 3.6.1.-, 3.6.1.19, 3.6.1.8
   H2O + ITP → 2 H+ + Diphosphate + IMP  (cytosol)
   Genes: Lelliottia_amnigena_S22_bc22__testmultiplegenomes.RAST.CDS.3257

Genes: Lelliottia_amnigena_S22_bc22__testmultiplegenomes.RAST.CDS.3405, Lelliottia_amnigena_S22_bc22__testmultiplegenomes.RAST.CDS.844, Lelliottia_amnigena_S22_bc22__testmultiplegenomes.RAST.CDS.2557, Lelliottia_amnigena_S22_bc22__testmultiplegenomes.RAST.CDS.1657, Lelliottia_amnigena_S22_bc22__testmultiplegenomes.RAST.CDS.1309, Lelliottia_amnigena_S22_bc22__testmultiplegenomes.RAST.CDS.3107, Lelliottia_amnigena_S22_bc22__testmultiplegenomes.RAST.CDS.3101, Lelliottia_amnigena_S22_bc22__testmultiplegenomes.RAST.CDS.3103, Lelliottia_amnigena_S22_bc22__testmultiplegenomes.RAST.CDS.3102, Lelliottia_amnigena_S22_bc22__testmultiplegenomes.RAST.CDS.3104, Lelliottia_amnigena_S22_bc22__testmultiplegenomes.RAST.CDS.3106, Lelliottia_amnigena_S22_bc22__testmultiplegenomes.RAST.CDS.3105, Lelliottia_amnigena_S22_bc22__testmultiplegenomes.RAST.CDS.1837, Lelliottia_amnigena_S22_bc22__testmultiplegenomes.RAST.CDS.1836, Lelliottia_amnigena_S22_bc22__testmultiplegenomes.RAST.CDS.4136, Lelliottia_amnigena_S22_bc22__testmultiplegenomes.RAST.CDS.4137, Lelliottia_amnigena_S22_bc22__testmultiplegenomes.RAST.CDS.1079, Lelliottia_amnigena_S22_bc22__testmultiplegenomes.RAST.CDS.2755, Lelliottia_amnigena_S22_bc22__testmultiplegenomes.RAST.CDS.3426, Lelliottia_amnigena_S22_bc22__testmultiplegenomes.RAST.CDS.1303, Lelliottia_amnigena_S22_bc22__testmultiplegenomes.RAST.CDS.867, Lelliottia_amnigena_S22_bc22__testmultiplegenomes.RAST.CDS.1302, Lelliottia_amnigena_S22_bc22__testmultiplegenomes.RAST.CDS.1314, Lelliottia_amnigena_S22_bc22__testmultiplegenomes.RAST.CDS.3129, Lelliottia_amnigena_S22_bc22__testmultiplegenomes.RAST.CDS.2205, Lelliottia_amnigena_S22_bc22__testmultiplegenomes.RAST.CDS.3714, Lelliottia_amnigena_S22_bc22__testmultiplegenomes.RAST.CDS.3715, Lelliottia_amnigena_S22_bc22__testmultiplegenomes.RAST.CDS.2238, Lelliottia_amnigena_S22_bc22__testmultiplegenomes.RAST.CDS.1951, Lelliottia_amnigena_S22_bc22__testmultiplegenomes.RAST.CDS.2240, Lelliottia_amnigena_S22_bc22__testmultiplegenomes.RAST.CDS.2241, Lelliottia_amnigena_S22_bc22__testmultiplegenomes.RAST.CDS.3404, Lelliottia_amnigena_S22_bc22__testmultiplegenomes.RAST.CDS.412, Lelliottia_amnigena_S22_bc22__testmultiplegenomes.RAST.CDS.4392, Lelliottia_amnigena_S22_bc22__testmultiplegenomes.RAST.CDS.3420, Lelliottia_amnigena_S22_bc22__testmultiplegenomes.RAST.CDS.3418, Lelliottia_amnigena_S22_bc22__testmultiplegenomes.RAST.CDS.3419, Lelliottia_amnigena_S22_bc22__testmultiplegenomes.RAST.CDS.1705, Lelliottia_amnigena_S22_bc22__testmultiplegenomes.RAST.CDS.3257, Lelliottia_amnigena_S22_bc22__testmultiplegenomes.RAST.CDS.3127, Lelliottia_amnigena_S22_bc22__testmultiplegenomes.RAST.CDS.3854, Lelliottia_amnigena_S22_bc22__testmultiplegenomes.RAST.CDS.592, Lelliottia_amnigena_S22_bc22__testmultiplegenomes.RAST.CDS.3738, Lelliottia_amnigena_S22_bc22__testmultiplegenomes.RAST.CDS.2534, Lelliottia_amnigena_S22_bc22__testmultiplegenomes.RAST.CDS.2097, Lelliottia_amnigena_S22_bc22__testmultiplegenomes.RAST.CDS.3728, Lelliottia_amnigena_S22_bc22__testmultiplegenomes.RAST.CDS.1307, Lelliottia_amnigena_S22_bc22__testmultiplegenomes.RAST.CDS.1567, Lelliottia_amnigena_S22_bc22__testmultiplegenomes.RAST.CDS.1596, Lelliottia_amnigena_S22_bc22__testmultiplegenomes.RAST.CDS.1933, Lelliottia_amnigena_S22_bc22__testmultiplegenomes.RAST.CDS.1934, Lelliottia_amnigena_S22_bc22__testmultiplegenomes.RAST.CDS.1470, Lelliottia_amnigena_S22_bc22__testmultiplegenomes.RAST.CDS.3729, Lelliottia_amnigena_S22_bc22__testmultiplegenomes.RAST.CDS.348, Lelliottia_amnigena_S22_bc22__testmultiplegenomes.RAST.CDS.1717, Lelliottia_amnigena_S22_bc22__testmultiplegenomes.RAST.CDS.2648, Lelliottia_amnigena_S22_bc22__testmultiplegenomes.RAST.CDS.1537, Lelliottia_amnigena_S22_bc22__testmultiplegenomes.RAST.CDS.1901, Lelliottia_amnigena_S22_bc22__testmultiplegenomes.RAST.CDS.2098, Lelliottia_amnigena_S22_bc22__testmultiplegenomes.RAST.CDS.3741, Lelliottia_amnigena_S22_bc22__testmultiplegenomes.RAST.CDS.3740, Lelliottia_amnigena_S22_bc22__testmultiplegenomes.RAST.CDS.3674, Lelliottia_amnigena_S22_bc22__testmultiplegenomes.RAST.CDS.3673, Lelliottia_amnigena_S22_bc22__testmultiplegenomes.RAST.CDS.3675, Lelliottia_amnigena_S22_bc22__testmultiplegenomes.RAST.CDS.3758, Lelliottia_amnigena_S22_bc22__testmultiplegenomes.RAST.CDS.2276, Lelliottia_amnigena_S22_bc22__testmultiplegenomes.RAST.CDS.1282, Lelliottia_amnigena_S22_bc22__testmultiplegenomes.RAST.CDS.1281, Lelliottia_amnigena_S22_bc22__testmultiplegenomes.RAST.CDS.3493, Lelliottia_amnigena_S22_bc22__testmultiplegenomes.RAST.CDS.3492, Lelliottia_amnigena_S22_bc22__testmultiplegenomes.RAST.CDS.3920, Lelliottia_amnigena_S22_bc22__testmultiplegenomes.RAST.CDS.3921, Lelliottia_amnigena_S22_bc22__testmultiplegenomes.RAST.CDS.1855, Lelliottia_amnigena_S22_bc22__testmultiplegenomes.RAST.CDS.2536

Subsystem: Purine metabolism